Organism: Fodinibius salipaludis. Proteins placed by automatic annotation (unreviewed entries).

Member: N-acetylmuramic acid 6-phosphate etherase (EC 4.2.1.126). Genes: murQ (CK503_09750, A0A2A2GAR3)
  N-acetyl-D-muramate 6-phosphate + H2O = N-acetyl-D-glucosamine 6-phosphate + (R)-lactate [RHEA:26410]

Pathway: N-acetylmuramate degradation (amino-sugar metabolism) in Fodinibius salipaludis.
